Organism: Populus trichocarpa
Source: MapMan bin assignment (PLAZA 5.0)

Genes assigned to this bin (2):
- LOC18094902 (partner of Y14 and mago)
- LOC18096628 (partner of Y14 and mago)

MapMan bin: Protein biosynthesis > mRNA quality control > Exon Junction complex (EJC) > peripheral components > component PYM
Identifier: 17.3.1.2.3
Parent bin: Protein biosynthesis > mRNA quality control > Exon Junction complex (EJC) > peripheral components
